Amino acid metabolism > biosynthesis > glutamate family > glutamate-derived amino acids > ornithine
Triticum turgidum, MapMan bin assignment (PLAZA 5.0)

Identifier: 4.1.1.1.1
Parent bin: Amino acid metabolism > biosynthesis > glutamate family > glutamate-derived amino acids
Child terms with annotated genes: Amino acid metabolism > biosynthesis > glutamate family > glutamate-derived amino acids > ornithine > N-acetylglutamate synthase (4); Amino acid metabolism > biosynthesis > glutamate family > glutamate-derived amino acids > ornithine > N-acetylglutamate kinase (4); Amino acid metabolism > biosynthesis > glutamate family > glutamate-derived amino acids > ornithine > N-acetylglutamate-5-phosphate reductase (2); Amino acid metabolism > biosynthesis > glutamate family > glutamate-derived amino acids > ornithine > N2-acetylornithine aminotransferase (2); Amino acid metabolism > biosynthesis > glutamate family > glutamate-derived amino acids > ornithine > N2-acetylornithine:glutamate acetyltransferase (2); Amino acid metabolism > biosynthesis > glutamate family > glutamate-derived amino acids > ornithine > N2-acetylornithine deacetylase (2)

Amino acid metabolism > biosynthesis > glutamate family > glutamate-derived amino acids > ornithine > N-acetylglutamate synthase (4):
TRITD7Bv1G062770, TRITD2Bv1G076230, TRITD2Av1G067240, TRITD7Av1G088650

Amino acid metabolism > biosynthesis > glutamate family > glutamate-derived amino acids > ornithine > N-acetylglutamate kinase (4):
TRITD2Av1G243990, TRITD2Bv1G204590, TRITD6Av1G159690, TRITD6Bv1G145580

Amino acid metabolism > biosynthesis > glutamate family > glutamate-derived amino acids > ornithine > N-acetylglutamate-5-phosphate reductase (2):
TRITD4Av1G176130, TRITD4Bv1G027530

Amino acid metabolism > biosynthesis > glutamate family > glutamate-derived amino acids > ornithine > N2-acetylornithine aminotransferase (2):
TRITD1Av1G024630, TRITD1Bv1G032170

Amino acid metabolism > biosynthesis > glutamate family > glutamate-derived amino acids > ornithine > N2-acetylornithine:glutamate acetyltransferase (2):
TRITD4Bv1G121730, TRITD4Av1G046470

Amino acid metabolism > biosynthesis > glutamate family > glutamate-derived amino acids > ornithine > N2-acetylornithine deacetylase (2):
TRITD6Av1G168180, TRITD6Bv1G153990
